# Non-homologous end-joining - Flavobacterium magnum
KEGG pathway fmg03450
Organism: Flavobacterium magnum (Prokaryotes > Bacteria > Bacteroidota > Flavobacterium)
Derived from the reference map by orthology, which does not show that the pathway is active here.
Only part of this genome's gene assignments is listed here.
Class: Genetic Information Processing > Replication and repair

[Genes]
* ligD (HYN48_01075): bifunctional non-homologous end joining protein LigD [K01971; EC 6.5.1.1]
